UDP-N-acetyl-alpha-D-glucosamine biosynthesis in Pseudomonas poae

Class: Nucleotide-sugar biosynthesis. Proteins placed by automatic annotation (unreviewed entries).

Sub-pathway: UDP-N-acetyl-alpha-D-glucosamine from N-acetyl-alpha-D-glucosamine 1-phosphate
Step 1 of 1: UDP-N-acetylglucosamine diphosphorylase (EC 2.7.7.23); glucosamine-1-phosphate N-acetyltransferase (EC 2.3.1.157). Genes: glmU (CQZ99_06135, A0A2S9EWR3)
  N-acetyl-alpha-D-glucosamine 1-phosphate + UTP + H(+) = UDP-N-acetyl-alpha-D-glucosamine + diphosphate [RHEA:13509]
  alpha-D-glucosamine 1-phosphate + acetyl-CoA = N-acetyl-alpha-D-glucosamine 1-phosphate + CoA + H(+) [RHEA:13725]
